One subsystem of EMBL GEMs Afifella pfennigii DSM 17143, a genome-scale metabolic model of Afifella pfennigii DSM 17143: 3 reactions and 3 genes.
The model file names no subsystems; reactions are grouped by the subsystem or pathway that their identifiers have in BiGG, VMH, KEGG or MetaCyc, so a group may be only a fragment of its pathway.

reaction | equation | compartment | EC | gene rule | PMID
Dihydropyrimidinase (5,6-dihydrouracil) | 5,6-dihydrouracil + H2O → H+ + N-Carbamoyl-beta-alanine | cytosol | 3.5.2.2 | WP_034492929.1 | -
B-ureidopropionase | 2 H+ + H2O + N-Carbamoyl-beta-alanine → Beta-Alanine + CO2 + Ammonium | cytosol | 3.5.1.6 | WP_026381834.1 | -
Dihydrouracil dehydrogenase (NADP) | 5,6-dihydrouracil + Nicotinamide adenine dinucleotide phosphate ⇌ H+ + Nicotinamide adenine dinucleotide phosphate - reduced + Uracil | cytosol | 1.3.1.2 | WP_026381838.1 | -

Genes: WP_034492929.1, WP_026381838.1, WP_026381834.1

Subsystem: Pyrimidine catabolism